Organism: Lonicera japonica
Source: MapMan bin assignment (PLAZA 5.0)

Genes assigned to this bin (2):
- Lj9A311T56
- Lj9C311G18

MapMan bin: Protein homeostasis > proteolysis > cysteine-type peptidase activities > C50-class protease separase (AESP)
Identifier: 19.4.1.6
Parent bin: Protein homeostasis > proteolysis > cysteine-type peptidase activities
